MapMan bin: Cellular respiration > oxidative phosphorylation > NADH dehydrogenase complex > non-core modules > beta subcomplex > component NDUFB11
Species: Trochodendron aralioides
Database: MapMan bin assignment (PLAZA 5.0)
Identifier: 2.4.1.4.2.9
Parent bin: Cellular respiration > oxidative phosphorylation > NADH dehydrogenase complex > non-core modules > beta subcomplex

Genes assigned to this bin (1):
- TAR623G0603
